MapMan bin: RNA processing > pre-mRNA splicing > U1/U2/U4/U5-associated Sm accessory ribonucleoprotein complex
Species: Digitaria exilis
Database: MapMan bin assignment (PLAZA 5.0)
Identifier: 16.2.2
Parent bin: RNA processing > pre-mRNA splicing
Child terms with annotated genes: RNA processing > pre-mRNA splicing > U1/U2/U4/U5-associated Sm accessory ribonucleoprotein complex > component Sm-B (2); RNA processing > pre-mRNA splicing > U1/U2/U4/U5-associated Sm accessory ribonucleoprotein complex > component Sm-D1 (2); RNA processing > pre-mRNA splicing > U1/U2/U4/U5-associated Sm accessory ribonucleoprotein complex > component Sm-D2 (6); RNA processing > pre-mRNA splicing > U1/U2/U4/U5-associated Sm accessory ribonucleoprotein complex > component Sm-D3 (4); RNA processing > pre-mRNA splicing > U1/U2/U4/U5-associated Sm accessory ribonucleoprotein complex > component Sm-E (1); RNA processing > pre-mRNA splicing > U1/U2/U4/U5-associated Sm accessory ribonucleoprotein complex > component Sm-F (4); RNA processing > pre-mRNA splicing > U1/U2/U4/U5-associated Sm accessory ribonucleoprotein complex > component Sm-G (4)

RNA processing > pre-mRNA splicing > U1/U2/U4/U5-associated Sm accessory ribonucleoprotein complex > component Sm-B (2):
- Dexi2B01G0003710
- Dexi2A01G0003850

RNA processing > pre-mRNA splicing > U1/U2/U4/U5-associated Sm accessory ribonucleoprotein complex > component Sm-D1 (2):
- Dexi1A01G0018780
- Dexi1B01G0017420

RNA processing > pre-mRNA splicing > U1/U2/U4/U5-associated Sm accessory ribonucleoprotein complex > component Sm-D2 (6):
- Dexi3A01G0008610
- Dexi3B01G0008780
- Dexi5A01G0039990
- Dexi5B01G0039660
- Dexi7A01G0012820
- Dexi7B01G0013600

RNA processing > pre-mRNA splicing > U1/U2/U4/U5-associated Sm accessory ribonucleoprotein complex > component Sm-D3 (4):
- Dexi1A01G0000420
- Dexi1B01G0000310
- Dexi9A01G0041630
- Dexi9B01G0040790

RNA processing > pre-mRNA splicing > U1/U2/U4/U5-associated Sm accessory ribonucleoprotein complex > component Sm-E (1):
Dexi6B01G0003580

RNA processing > pre-mRNA splicing > U1/U2/U4/U5-associated Sm accessory ribonucleoprotein complex > component Sm-F (4):
Dexi1A01G0006220, Dexi5B01G0026790, Dexi5A01G0026560, Dexi1B01G0005970

RNA processing > pre-mRNA splicing > U1/U2/U4/U5-associated Sm accessory ribonucleoprotein complex > component Sm-G (4):
- Dexi2B01G0031710
- Dexi2A01G0032940
- Dexi9B01G0031540
- Dexi9A01G0032780
